Pathway: Vasopressin-regulated water reabsorption - Microtus oregoni (creeping vole)
KEGG pathway morg04962
Organism: Microtus oregoni (creeping vole) (Eukaryotes > Animals > Mammals > Rodents)
Projected from a reference pathway through KEGG orthologs, so not all of it need apply to this organism.
Class: Organismal Systems > Excretory system

[Interactions and regulation (reference wiring, genes placed by orthology)]
  Vamp2 binds Stx4.
  Avp activates 121437270 [AVPR2].
  121437270 [AVPR2] activates Gnas/121440831 [GNAS].
  Gnas/121440831 [GNAS] activates Adcy6 group (Adcy6, Adcy9, 121439713 [ADCY3], 121439725 [ADCY3]).
  Adcy6 group activates 3',5'-Cyclic AMP.
  3',5'-Cyclic AMP activates Prkacb/Prkaca.
  Prkacb/Prkaca activates Arhgdib group (Arhgdib, Arhgdig, 121444133 [ARHGDI], 121444612 [ARHGDI], 121456374 [ARHGDI], 121461812 [ARHGDI]) and Creb1 group (Creb1, Creb3l1, Creb3l4, Creb3, Creb3l3, Creb3l2, Creb5).
  Prkacb/Prkaca activates Aqp2 by phosphorylation.
  Creb1 group induces expression of Aqp2.

[Genes]
  121437270: vasopressin V2 receptor-like isoform X1 [K04228]
  Prkacb (121451033): cAMP-dependent protein kinase catalytic subunit beta isoform X1 [K04345; EC 2.7.11.11]
  Prkaca (121455756): cAMP-dependent protein kinase catalytic subunit alpha [K04345; EC 2.7.11.11]
  Gnas (121440830): guanine nucleotide-binding protein G(s) subunit alpha isoforms XLas isoform X1 [K04632]
  121440831: neuroendocrine secretory protein 55-like [K04632]
  Dctn1 (121437277): dynactin subunit 1 isoform X1 [K04648]
  Avp (121460489): arginine vasopressin [K05242]
  Creb1 (121433487): cyclic AMP-responsive element-binding protein 1 isoform X1 [K05870]
  Nsf (121436194): vesicle-fusing ATPase [K06027; EC 3.6.4.6]
  Rab5a (121450580): ras-related protein Rab-5A [K07887]
  Rab5b (121459215): ras-related protein Rab-5B [K07888]
  Rab5c (121442499): ras-related protein Rab-5C [K07889]
  Rab11a (121466181): ras-related protein Rab-11A [K07904]
  Rab11b (121459350): ras-related protein Rab-11B [K07905]
  121439713: adenylate cyclase 3 [K08043; EC 4.6.1.1]
  121439725: adenylate cyclase 3 [K08043; EC 4.6.1.1]
  Adcy6 (121441427): adenylate cyclase type 6 isoform X1 [K08046; EC 4.6.1.1]
  Adcy9 (121463621): adenylate cyclase type 9 isoform X1 [K08049; EC 4.6.1.1]
  Creb5 (121439698): cyclic AMP-responsive element-binding protein 5 isoform X1 [K09047]
  Creb3l1 (121437635): cyclic AMP-responsive element-binding protein 3-like protein 1 [K09048]
  Creb3l4 (121450873): cyclic AMP-responsive element-binding protein 3-like protein 4 [K09048]
  Creb3 (121458259): cyclic AMP-responsive element-binding protein 3 [K09048]
  Creb3l3 (121459918): cyclic AMP-responsive element-binding protein 3-like protein 3 isoform X1 [K09048]
  Creb3l2 (121463404): cyclic AMP-responsive element-binding protein 3-like protein 2 [K09048]
  Aqp2 (121441494): aquaporin-2 [K09865]
  Aqp3 (121458467): aquaporin-3 [K09876]
  Dync1h1 (121434380): cytoplasmic dynein 1 heavy chain 1 [K10413]
  Dync2h1 (121451516): dynein cytoplasmic 2 heavy chain [K10414]
  Dync1i2 (121433181): dynein cytoplasmic 1 intermediate chain [K10415]
  Dync1i1 (121463379): dynein cytoplasmic 1 intermediate chain [K10415]
  Dync1li2 (121446993): cytoplasmic dynein 1 light intermediate chain 2 isoform X1 [K10416]
  Dync1li1 (121464469): cytoplasmic dynein 1 light intermediate chain 1 [K10416]
  Dync2li1 (121432957): dynein cytoplasmic 2 light intermediate chain [K10417]
  Dynll2 (121456464): dynein light chain 2, cytoplasmic [K10418]
  Dctn2 (121455956): dynactin subunit 2 isoform X1 [K10424]
  121440645: dynactin subunit 4 isoform X1 [K10426]
  121445240: dynactin subunit 4 isoform X1 [K10426]
  Dctn5 (121457597): dynactin subunit 5 [K10427]
  Dctn6 (121462301): dynactin subunit 6 [K10428]
  Arhgdib (121438839): rho GDP-dissociation inhibitor 2 [K12462]
  121444133: rho GDP-dissociation inhibitor 1 isoform X1 [K12462]
  121444612: rho GDP-dissociation inhibitor 1 isoform X1 [K12462]
  121456374: rho GDP-dissociation inhibitor 3-like [K12462]
  121461812: rho GDP-dissociation inhibitor 1-like [K12462]
  Arhgdig (121463822): rho GDP-dissociation inhibitor 3 [K12462]
  Stx4 (121457676): syntaxin-4 isoform X1 [K13502]
  Vamp2 (121456762): vesicle-associated membrane protein 2 [K13504]
